A KEGG organism pathway
Organism: Obesumbacterium proteus (Prokaryotes > Bacteria > Enterobacteria > Obesumbacterium)
Projected from a reference pathway through KEGG orthologs, so not all of it need apply to this organism.

## Reaction sequence 1
(1) D-Galactose <=> alpha-D-Galactose (R10619, EC 5.1.3.3). Catalysed by aldose 1-epimerase: galM (DSM2777_18905), DSM2777_21135.
(2) alpha-D-Galactose => alpha-D-Galactose 1-phosphate. ATP + alpha-D-Galactose <=> ADP + alpha-D-Galactose 1-phosphate (R01092, EC 2.7.1.6). Catalysed by galactokinase: DSM2777_18900.
(3) alpha-D-Galactose 1-phosphate + UDP-glucose <=> UDP-alpha-D-galactose + D-Glucose 1-phosphate. UDP-glucose + alpha-D-Galactose 1-phosphate <=> D-Glucose 1-phosphate + UDP-alpha-D-galactose (R00955, EC 2.7.7.12). Catalysed by UDPglucose--hexose-1-phosphate uridylyltransferase: DSM2777_18895.
(4) UDP-alpha-D-galactose <=> UDP-glucose. UDP-glucose <=> UDP-alpha-D-galactose (R00291, EC 5.1.3.2). Catalysed by UDP-glucose 4-epimerase: DSM2777_18890.

## Reaction sequence 2
(1) D-Galactonate => 2-Dehydro-3-deoxy-D-galactonate. D-Galactonate <=> 2-Dehydro-3-deoxy-D-galactonate + H2O (R03033, EC 4.2.1.6). Catalysed by galactonate dehydratase: DSM2777_02725.
(2) 2-Dehydro-3-deoxy-D-galactonate => 2-Dehydro-3-deoxy-6-phospho-D-galactonate. ATP + 2-Dehydro-3-deoxy-D-galactonate <=> ADP + 2-Dehydro-3-deoxy-6-phospho-D-galactonate (R03387, EC 2.7.1.58). Catalysed by 2-dehydro-3-deoxygalactonokinase: DSM2777_02715, DSM2777_05615.
(3) 2-Dehydro-3-deoxy-6-phospho-D-galactonate => D-Glyceraldehyde 3-phosphate. 2-Dehydro-3-deoxy-6-phospho-D-galactonate <=> Pyruvate + D-Glyceraldehyde 3-phosphate (R01064, EC 4.1.2.21). Catalysed by 2-dehydro-3-deoxyphosphogalactonate aldolase: DSM2777_02720, DSM2777_05610.
(4) D-Glyceraldehyde 3-phosphate => 3-Phospho-D-glyceroyl phosphate. D-Glyceraldehyde 3-phosphate + Orthophosphate + NAD+ <=> 3-Phospho-D-glyceroyl phosphate + NADH + H+ (R01061, EC 1.2.1.12). Catalysed by glyceraldehyde 3-phosphate dehydrogenase (phosphorylating): DSM2777_10080.
(5) 3-Phospho-D-glyceroyl phosphate => 3-Phospho-D-glycerate. ATP + 3-Phospho-D-glycerate <=> ADP + 3-Phospho-D-glyceroyl phosphate (R01512, EC 2.7.2.3). Catalysed by phosphoglycerate kinase: DSM2777_21870.

## Further reactions
  D-Tagatose 6-phosphate <=> D-Tagatose 1,6-bisphosphate. D-Tagatose 6-phosphate + ATP <=> D-Tagatose 1,6-bisphosphate + ADP (R03236, EC 2.7.1.11). Catalysed by 6-phosphofructokinase 1: DSM2777_03310; 6-phosphofructokinase 2: DSM2777_15915.
  D-Tagatose 1,6-bisphosphate <=> Glycerone phosphate + D-Glyceraldehyde 3-phosphate (R01069, EC 4.1.2.40). Catalysed by tagatose 1,6-diphosphate aldolase GatY/KbaY: kbaY (DSM2777_07480); D-tagatose-1,6-bisphosphate aldolase subunit GatZ/KbaZ: DSM2777_07450.
  D-Tagatose 6-phosphate <=> D-Tagatose 1,6-bisphosphate. CTP + D-Tagatose 6-phosphate <=> CDP + D-Tagatose 1,6-bisphosphate (R03237, EC 2.7.1.11). Catalysed by 6-phosphofructokinase 1: DSM2777_03310; 6-phosphofructokinase 2: DSM2777_15915.
  D-Tagatose 6-phosphate <=> D-Tagatose 1,6-bisphosphate. UTP + D-Tagatose 6-phosphate <=> UDP + D-Tagatose 1,6-bisphosphate (R03238, EC 2.7.1.11). Catalysed by 6-phosphofructokinase 1: DSM2777_03310; 6-phosphofructokinase 2: DSM2777_15915.
  D-Tagatose 6-phosphate <=> D-Tagatose 1,6-bisphosphate. ITP + D-Tagatose 6-phosphate <=> IDP + D-Tagatose 1,6-bisphosphate (R03239, EC 2.7.1.11). Catalysed by 6-phosphofructokinase 1: DSM2777_03310; 6-phosphofructokinase 2: DSM2777_15915.
  D-Galactose <=> D-Tagatose (R13545, EC 5.3.1.4). Catalysed by L-arabinose isomerase: DSM2777_16230.
  Lactose => alpha-D-Glucose + D-Galactose. Lactose + H2O <=> alpha-D-Glucose + D-Galactose (R01678, EC 3.2.1.23). Catalysed by beta-galactosidase: lacZ (DSM2777_12430).
  alpha-D-Glucose <=> alpha-D-Glucose 6-phosphate. ATP + alpha-D-Glucose <=> ADP + alpha-D-Glucose 6-phosphate (R01786, EC 2.7.1.2). Catalysed by glucokinase: glk (DSM2777_12655).
  Galactan => D-Galactose. Galactan + H2O <=> D-Galactose + Galactan (R01105, EC 3.2.1.23). Catalysed by beta-galactosidase: lacZ.
  Sucrose => D-Glucose + D-Fructose. Sucrose + H2O <=> D-Fructose + D-Glucose (R00801, EC 3.2.1.20). Catalysed by alpha-glucosidase: DSM2777_08440, DSM2777_17950.
  D-Glucose 1-phosphate <=> UDP-glucose. UTP + D-Glucose 1-phosphate <=> Diphosphate + UDP-glucose (R00289, EC 2.7.7.9). Catalysed by UTP--glucose-1-phosphate uridylyltransferase: DSM2777_10180.
  D-Glucose 1-phosphate <=> alpha-D-Glucose 6-phosphate (R00959, EC 5.4.2.2). Catalysed by phosphoglucomutase: DSM2777_11845.
  N-Acetyl-D-galactosamine => N-Acetyl-D-galactosamine 6-phosphate. N-Acetyl-D-galactosamine + Protein N(pi)-phospho-L-histidine <=> N-Acetyl-D-galactosamine 6-phosphate + Protein histidine (R08366, EC 2.7.1.-). Catalysed by N-acetylgalactosamine PTS system EIIA component: DSM2777_07475; N-acetylgalactosamine PTS system EIIB component: DSM2777_07460; N-acetylgalactosamine PTS system EIIC component: DSM2777_07465; N-acetylgalactosamine PTS system EIID component: DSM2777_07470.
  D-Galactosamine 6-phosphate => D-Tagatose 6-phosphate. D-Galactosamine 6-phosphate + H2O <=> D-Tagatose 6-phosphate + Ammonia (R08365, EC 3.5.99.-). Catalysed by D-galactosamine 6-phosphate deaminase/isomerase: DSM2777_07455.
  D-Galactosamine => D-Galactosamine 6-phosphate. D-Galactosamine + Protein N(pi)-phospho-L-histidine <=> D-Galactosamine 6-phosphate + Protein histidine (R08367, EC 2.7.1.-). Catalysed by N-acetylgalactosamine PTS system EIIA component: DSM2777_07475.

Name of this pathway: Galactose metabolism - Obesumbacterium proteus
KEGG pathway opo00052
Class: Metabolism > Carbohydrate metabolism

## Modules complete in this genome
  Galactonate degradation, De Ley-Doudoroff pathway, galactonate => glycerate-3P (M00552)
  Galactose degradation, Leloir pathway, galactose => alpha-D-glucose-1P (M00632)
  UDP-Gal biosynthesis, Gal => UDP-Gal (M00554)
